AGORA2 Lysinibacillus sphaericus OT4b49: genome-scale metabolic model of Lysinibacillus sphaericus OT4b49 (version 2.01)
AGORA2 reconstructs the metabolism of human-associated microbes: drafts from KBase/ModelSEED refined with the DEMETER pipeline (Heinken et al. 2023, PMID 36658342).

The model has 1306 reactions, 1156 metabolites and 941 genes. Metabolites by compartment: cytoplasm 1021, extracellular 135.
Reactions are grouped by the subsystem they have in other AGORA2 strains.

Subsystems (reactions, genes):
- Glycerophospholipid metabolism: 172, 26
- Transport, extracellular: 161, 165
- Exchange/demand reaction: 145, 118
- Fatty acid synthesis: 119, 29
- Nucleotide interconversion: 58, 37
- Cell wall biosynthesis: 47, 28
- Valine, leucine, and isoleucine metabolism: 38, 41
- Arginine and proline metabolism: 30, 40
- Vitamin B12 metabolism: 27, 18
- Methionine and cysteine metabolism: 25, 23
- Pyrimidine synthesis: 23, 16
- Folate metabolism: 22, 18
- Glycine, serine, alanine, and threonine metabolism: 22, 26
- Citric acid cycle: 21, 18
- Glycolysis/gluconeogenesis: 21, 27
- Pyrimidine catabolism: 20, 12
- Pentose phosphate pathway: 19, 16
- Peptide metabolism: 18, 5
- Ubiquinone and other terpenoid-quinone biosynthesis: 18, 6
- Histidine metabolism: 16, 22
- NAD metabolism: 15, 16
- Terpenoid backbone biosynthesis: 14, 9
- Purine catabolism: 12, 12
- Vitamin B2 metabolism: 12, 15
- Purine synthesis: 11, 13
- Aminosugar metabolism: 11, 18
- Respiration: 11, 29
- Phenylalanine metabolism: 11, 10
- Pyruvate metabolism: 10, 23
- CoA synthesis: 10, 11
- Glutamate metabolism: 10, 19
- Heme synthesis: 10, 12
- Tryptophan metabolism: 9, 11
- Alanine and aspartate metabolism: 9, 16
- Glyoxylate and dicarboxylate metabolism: 9, 12
- Propanoate metabolism: 8, 15
- Fatty acid oxidation: 8, 10
- Butanoate metabolism: 8, 16
- Thiamine metabolism: 8, 9
- Vitamin B6 metabolism: 7, 7
- Urea cycle: 6, 8
- Tyrosine metabolism: 5, 11
- Unassigned: 5, 4
- Beta-alanine metabolism: 4, 7
- Nucleotide salvage pathway: 4, 4
- Biotin metabolism: 4, 10
- Lysine metabolism: 4, 3
- Cholesterol metabolism: 4, 4
- Glutathione metabolism: 3, 6
- Tetrahydrobiopterin metabolism: 3, 2
- Fructose and mannose metabolism: 3, 8
- Galactose metabolism: 3, 3
- Inositol phosphate metabolism: 3, 1
- Sulfur metabolism: 3, 9
- ROS detoxification: 3, 11
- Aminobenzoate degradation: 2, 3
- Others: 2, 3
- tRNA Charging: 2, 2
- Lipopolysaccharide biosynthesis: 2, 2
- Ascorbate and aldarate metabolism: 2, 1
- Biosynthesis of siderophore group nonribosomal peptides: 2, 4
- Nitrogen metabolism: 2, 1
- Benzoate degradation: 1, 1
- Carbon fixation pathways in prokaryotes: 1, 5
- Pentose and glucuronate interconversions: 1, 3
- Phosphonate and phosphinate metabolism: 1, 1
- Miscellaneous: 1, 1
- Naphthalene degradation: 1, 1
- Aminophosphonate metabolism: 1, 1
- Oxidative phosphorylation: 1, 2
- Lipoate metabolism: 1, 1
- Reactions with no subsystem: 1, 0